tRNA modification in Vallitalea guaymasensis Ra1766G1

Genome GCF_018141425.1 (Clostridia); 41 of 67 orthologous groups present.

- DusA, tRNA-dihydrouridine synthase (COG0042; EC 1.3.1.91): HYG85_RS04080 (WP_244971273.1, 317 aa), HYG85_RS07960 (WP_212693041.1, 323 aa)
  (1) 5,6-dihydrouridine(20) in tRNA + NADP(+) = uridine(20) in tRNA + NADPH + H(+). (2) 5,6-dihydrouridine(20) in tRNA + NAD(+) = uridine(20) in tRNA + NADH + H(+)
- MiaA, tRNA A37 N6-isopentenylltransferase MiaA (COG0324; EC 2.5.1.75): HYG85_RS23745 (WP_113674895.1, 314 aa)
  adenosine(37) in tRNA + dimethylallyl diphosphate = N(6)-dimethylallyladenosine(37) in tRNA + diphosphate
- MiaB, tRNA A37 methylthiotransferase MiaB (COG0621; EC 2.8.4.3): HYG85_RS19705 (WP_212691102.1, 433 aa), HYG85_RS23760 (WP_244971356.1, 450 aa), HYG85_RS24100 (WP_113675669.1, 445 aa)
  N(6)-dimethylallyladenosine(37) in tRNA + (sulfur carrier)-SH + AH2 + 2 S-adenosyl-L-methionine = 2-methylsulfanyl-N(6)-dimethylallyladenosine(37) in tRNA + (sulfur carrier)-H + 5'-deoxyadenosine + L-methionine + A + S-adenosyl-L-homocysteine + 2 H(+)
- TsaB, tRNA A37 threonylcarbamoyladenosine modification protein TsaB (COG1214): HYG85_RS15325 (WP_212690398.1, 237 aa)
- TsaC, tRNA A37 threonylcarbamoyladenosine synthetase subunit TsaC/SUA5/YrdC (COG0009; EC 2.7.7.87): HYG85_RS11645 (WP_212693561.1, 350 aa)
  L-threonine + hydrogencarbonate + ATP = L-threonylcarbamoyladenylate + diphosphate + H2O
- TsaD, tRNA A37 threonylcarbamoyltransferase TsaD (COG0533; EC 2.3.1.234): HYG85_RS15365 (WP_212690403.1, 340 aa)
  L-threonylcarbamoyladenylate + adenosine(37) in tRNA = N(6)-L-threonylcarbamoyladenosine(37) in tRNA + AMP + H(+)
- TsaE, tRNA A37 threonylcarbamoyladenosine biosynthesis protein TsaE (COG0802): HYG85_RS15320 (WP_212690397.1, 144 aa)
- TcdA, tRNA A37 threonylcarbamoyladenosine dehydratase (COG1179): HYG85_RS03355 (WP_212692282.1, 267 aa), HYG85_RS16925 (WP_212690644.1, 245 aa)
- Trm11, tRNA G10 N-methylase Trm11 (COG1041; EC 2.1.1.214): HYG85_RS09545 (WP_212693265.1, 343 aa)
  guanosine(10) in tRNA + S-adenosyl-L-methionine = N(2)-methylguanosine(10) in tRNA + S-adenosyl-L-homocysteine + H(+)
- TrmB, tRNA G46 N7-methylase TrmB (COG0220; EC 2.1.1.33): HYG85_RS10430 (WP_113672910.1, 214 aa)
  guanosine(46) in tRNA + S-adenosyl-L-methionine = N(7)-methylguanosine(46) in tRNA + S-adenosyl-L-homocysteine
- TrmD, tRNA G37 N-methylase TrmD (COG0336; EC 2.1.1.228): HYG85_RS00085 (WP_212691795.1, 243 aa)
  guanosine(37) in tRNA + S-adenosyl-L-methionine = N(1)-methylguanosine(37) in tRNA + S-adenosyl-L-homocysteine + H(+)
- MnmA, tRNA U34 2-thiouridine synthase MnmA/TrmU, contains the PP-loop ATPase domain (COG0482; EC 2.8.1.13): HYG85_RS18345 (WP_212690885.1, 360 aa)
  S-sulfanyl-L-cysteinyl-[protein] + uridine(34) in tRNA + AH2 + ATP = 2-thiouridine(34) in tRNA + L-cysteinyl-[protein] + A + AMP + diphosphate + H(+)
- MnmE, tRNA U34 5-carboxymethylaminomethyl modifying GTPase MnmE/TrmE (COG0486): HYG85_RS10715 (WP_212693455.1, 460 aa)
- MnmG, tRNA U34 5-carboxymethylaminomethyl modifying enzyme MnmG/GidA (COG0445): HYG85_RS10710 (WP_212693454.1, 629 aa)
- PcnB, tRNA nucleotidyltransferase/poly(A) polymerase (COG0617; EC 2.7.7.72): HYG85_RS09175 (WP_212693205.1, 446 aa)
  a tRNA precursor + 2 CTP + ATP = a tRNA with a 3' CCA end + 3 diphosphate
- QueA, S-adenosylmethionine:tRNA-ribosyltransferase-isomerase (queuine synthetase) (COG0809; EC 2.4.99.17): HYG85_RS18320 (WP_212690881.1, 341 aa)
  7-aminomethyl-7-carbaguanosine(34) in tRNA + S-adenosyl-L-methionine = epoxyqueuosine(34) in tRNA + adenine + L-methionine + 2 H(+)
- QueC, 7-cyano-7-deazaguanine synthase (queuosine biosynthesis) (COG0603; EC 6.3.4.20): HYG85_RS17605 (WP_212690759.1, 223 aa)
  7-carboxy-7-carbaguanine + NH4(+) + 2 ATP = 7-cyano-7-carbaguanine + 2 AMP + 2 diphosphate + 2 H(+)
- QueD, 6-pyruvoyl-tetrahydropterin synthase (COG0720; EC 4.1.2.50): HYG85_RS17620 (WP_212690762.1, 143 aa)
  7,8-dihydroneopterin 3'-triphosphate + H2O = 6-carboxy-5,6,7,8-tetrahydropterin + triphosphate + acetaldehyde + 2 H(+)
- QueE, 7-carboxy-7-deazaguanine synthase NrdG/QueE (COG0602; EC:4.3.99.3): HYG85_RS10965 (WP_212693476.1, 332 aa), HYG85_RS17615 (WP_212690761.1, 222 aa)
  6-carboxy-5,6,7,8-tetrahydropterin + H(+) = 7-carboxy-7-carbaguanine + NH4(+)
- QueG, Epoxyqueuosine reductase QueG (queuosine biosynthesis) (COG1600; EC 1.17.99.6): HYG85_RS14630 (WP_212690290.1, 306 aa), HYG85_RS22475 (WP_212691520.1, 366 aa)
  epoxyqueuosine(34) in tRNA + AH2 = queuosine(34) in tRNA + A + H2O
- Gcd14, tRNA A58 N-methylase Trm61 (COG2519; EC 2.1.1.220): HYG85_RS23835 (WP_212691715.1, 186 aa)
  adenosine(58) in tRNA + S-adenosyl-L-methionine = N(1)-methyladenosine(58) in tRNA + S-adenosyl-L-homocysteine + H(+)
- SelU, tRNA 2-selenouridine synthase SelU, contains rhodanese domain (COG2603; EC 2.5.1.-): HYG85_RS02070 (WP_212692080.1, 354 aa)
- SpoU, tRNA G18 (ribose-2'-O)-methylase SpoU (COG0566; EC 2.1.1.34): HYG85_RS01155 (WP_212691942.1, 247 aa), HYG85_RS08100 (WP_212693068.1, 261 aa)
  guanosine(18) in tRNA + S-adenosyl-L-methionine = 2'-O-methylguanosine(18) in tRNA + S-adenosyl-L-homocysteine + H(+)
- TadA, tRNA(Arg) A34 adenosine deaminase TadA (COG0590; EC 3.5.4.33): HYG85_RS09905 (WP_276515029.1, 155 aa)
  adenosine(34) in tRNA + H2O + H(+) = inosine(34) in tRNA + NH4(+)
- RluF, tRNA(Tyr)-35 pseudouridylate synthase RluF (COG1187): HYG85_RS23840 (WP_113674879.1, 236 aa)
- Tgt, Queuine/archaeosine tRNA-ribosyltransferase (COG0343; EC 2.4.2.29): HYG85_RS20665 (WP_212691262.1, 373 aa)
  7-aminomethyl-7-carbaguanine + guanosine(34) in tRNA = 7-aminomethyl-7-carbaguanosine(34) in tRNA + guanine
- TilS, tRNA(Ile)-lysidine synthase TilS/MesJ or tRNA-C32 2-thiocytidine synthase TtcA (COG0037; EC 6.3.4.19;EC 2.8.1.-): HYG85_RS12100 (WP_212693615.1, 455 aa), HYG85_RS23075 (WP_212691603.1, 238 aa)
  cytidine(34) in tRNA(Ile2) + L-lysine + ATP = lysidine(34) in tRNA(Ile2) + AMP + diphosphate + H(+)
- TmcAL, tRNA(Met) C34-N4-acetylcytidine synthase TmcAL (COG1323; EC 6.3.4.-): HYG85_RS00160 (WP_212691800.1, 420 aa)
- Trm4, tRNA-C34 or C48 C5-methylase Trm4/Trm9 (COG0144; EC:2.1.1.229;EC 2.1.1.-): HYG85_RS00240 (WP_212691811.1, 457 aa), HYG85_RS22275 (WP_212691485.1, 455 aa)
  5-(carboxymethyl)uridine(34) in tRNA + S-adenosyl-L-methionine = 5-(2-methoxy-2-oxoethyl)uridine(34) in tRNA + S-adenosyl-L-homocysteine
- TrmA, tRNA/tmRNA/rRNA uracil-C5-methylase, TrmA/RlmC/RlmD family (COG2265; EC 2.1.1.35;EC 2.1.1.189;EC 2.1.1.190): HYG85_RS04205 (WP_212692422.1, 449 aa), HYG85_RS12860 (WP_212689990.1, 459 aa)
  uridine(54) in tRNA + S-adenosyl-L-methionine = 5-methyluridine(54) in tRNA + S-adenosyl-L-homocysteine + H(+); uridine(747) in 23S rRNA + S-adenosyl-L-methionine = 5-methyluridine(747) in 23S rRNA + S-adenosyl-L-homocysteine + H(+); uridine(1939) in 23S rRNA + S-adenosyl-L-methionine = 5-methyluridine(1939) in 23S rRNA + S-adenosyl-L-homocysteine + H(+)
- CmoB, tRNA-U34 carboxymethyltransferase CmoB (COG0500; EC 2.5.1.-): HYG85_RS06590 (WP_212692815.1, 391 aa)
- CmoM, tRNA-U34 5-carboxymethoxyuridine methylase CmoM (COG2227; EC:2.1.1.-): HYG85_RS06305 (WP_212692766.1, 79 aa), HYG85_RS15745 (WP_212690446.1, 252 aa), HYG85_RS19785 (WP_212691112.1, 224 aa), HYG85_RS21170 (WP_212691340.1, 243 aa)
- TapT, tRNA-U47 aminocarboxypropyltransferase TapT (COG1187; EC:2.5.1.25): HYG85_RS23840 (WP_113674879.1, 236 aa)
  a uridine in tRNA + S-adenosyl-L-methionine = a 3-[(3S)-3-amino-3-carboxypropyl]uridine in tRNA + S-methyl-5'-thioadenosine + H(+)
- TrmK, tRNA-A22 N1-methylase (COG2384; EC 2.1.1.217): HYG85_RS00745 (WP_212691882.1, 229 aa)
  adenosine(22) in tRNA + S-adenosyl-L-methionine = N(1)-methyladenosine(22) in tRNA + S-adenosyl-L-homocysteine + H(+)
- TrmL, tRNA(Leu) C34 or U34 (ribose-2'-O)-methylase TrmL, contains SPOUT domain (COG0219; EC 2.1.1.207): HYG85_RS12625 (WP_113673269.1, 162 aa)
  (1) cytidine(34) in tRNA + S-adenosyl-L-methionine = 2'-O-methylcytidine(34) in tRNA + S-adenosyl-L-homocysteine + H(+). (2) 5-carboxymethylaminomethyluridine(34) in tRNA(Leu) + S-adenosyl-L-methionine = 5-carboxymethylaminomethyl-2'-O-methyluridine(34) in tRNA(Leu) + S-adenosyl-L-homocysteine + H(+)
- TrmN6, tRNA1(Val) A37 N6-methylase TrmN6 (COG4123; EC 2.1.1.223): HYG85_RS07885 (WP_212693028.1, 521 aa), HYG85_RS10900 (WP_113672989.1, 245 aa)
  adenosine(37) in tRNA1(Val) + S-adenosyl-L-methionine = N(6)-methyladenosine(37) in tRNA1(Val) + S-adenosyl-L-homocysteine + H(+)
- TrmO, tRNA (Thr-GGU) A37 N6-methylase (COG1720; EC 2.1.1.-): HYG85_RS13340 (WP_276515037.1, 407 aa)
- TrmR, tRNA 5-hydroxyU34 O-methylase TrmR/YrrM (COG4122; EC 2.1.1.-): HYG85_RS19745 (WP_212691106.1, 216 aa)
- Trm14, tRNA-G6 N2-methylase Trm14 (COG0116; EC 2.1.1.256): HYG85_RS06795 (WP_113672231.1, 386 aa)
  guanosine(6) in tRNA + S-adenosyl-L-methionine = N(2)-methylguanosine(6) in tRNA + S-adenosyl-L-homocysteine + H(+)
- TruA, tRNA-U38,U39,U40 pseudouridine synthase TruA (COG0101; EC 5.4.99.12): HYG85_RS08360 (WP_212693100.1, 245 aa)
  uridine(38/39/40) in tRNA = pseudouridine(38/39/40) in tRNA
- TruB, tRNA-U55 pseudouridine synthase TruB (COG0130; EC 5.4.99.25): HYG85_RS24240 (WP_212691777.1, 299 aa)
  uridine(55) in tRNA = pseudouridine(55) in tRNA
Not found in this genome: MiaE (COG4445), Bud32 (COG3642), Pcc1 (COG2892), MnmC (COG4121), QueFC (COG0780), CCA1 (COG1746), Cgi121 (COG1617), Pus10 (COG1258), SEN2 (COG1676), Tan1 (COG1818), Thg1 (COG4021), TiaS (COG1571), TmcA (COG1444), Trl1 (COG5324), Trm5 (COG2520), Trm7 (COG0293), TrmFO (COG1206), TrmJ (COG0565), Dcm (COG0270), TrmY (COG1901), Trm1 (COG1867), Trm10 (COG2419), TruD (COG0585), Tyw1 (COG0731), Tyw3 (COG1590),  (COG2117)
